Organism: Zea mays
Source: MapMan bin assignment (MapMan store resource 537)

Genes assigned to this bin (7):
- LOC100280770 (60S ribosomal protein L38-like)
- LOC100283808 (uncharacterized LOC100283808)
- LOC103643066 (60S ribosomal protein L38-like)
- LOC103653536 (glycogen debranching enzyme)
- Zm00001d009527
- Zm00001d026523
- Zm00001d049726

MapMan bin: Protein biosynthesis > ribosome biogenesis > large ribosomal subunit (LSU) > LSU proteome > component eL38
Identifier: 17.1.2.1.40
Parent bin: Protein biosynthesis > ribosome biogenesis > large ribosomal subunit (LSU) > LSU proteome
